# Protein homeostasis > ubiquitin-proteasome system > membrane-associated protein degradation > lipid droplet-associated protein degradation (LDAD) > substrate-to-CDC48 bridging factor (PUX10)

Organism: Oryza brachyantha
Source: MapMan bin assignment (PLAZA 5.0)

Genes assigned to this bin (1):
- LOC102704452 (plant UBX domain-containing protein 10)

Identifier: 19.2.4.4.1
Parent bin: Protein homeostasis > ubiquitin-proteasome system > membrane-associated protein degradation > lipid droplet-associated protein degradation (LDAD)
